IMP biosynthesis via salvage pathway in Agrilactobacillus composti DSM 18527 = JCM 14202

Class: Purine metabolism. Proteins placed by automatic annotation (unreviewed entries).

Sub-pathway: IMP from hypoxanthine
Step 1 of 1: hypoxanthine phosphoribosyltransferase (EC 2.4.2.8). Genes: FC83_GL000578 (A0A0R1XNY1)
  GMP + diphosphate = guanine + 5-phospho-alpha-D-ribose 1-diphosphate [RHEA:25424]
  IMP + diphosphate = hypoxanthine + 5-phospho-alpha-D-ribose 1-diphosphate [RHEA:17973]
